MapMan bin: Protein homeostasis > ubiquitin-proteasome system > membrane-associated protein degradation > ER-associated protein degradation (ERAD) > HRD1 E3 ubiquitin ligase complex > associated plant-specific component PAWH
Species: Oryza sativa ssp. indica
Database: MapMan bin assignment (PLAZA 5.0)
Identifier: 19.2.4.2.1.6
Parent bin: Protein homeostasis > ubiquitin-proteasome system > membrane-associated protein degradation > ER-associated protein degradation (ERAD) > HRD1 E3 ubiquitin ligase complex

Genes assigned to this bin (1):
- OsR498G0307043300.01
